EMBL GEMs Micromonospora pallida DSM 43817: Glycerolipid metabolism
Organism: Micromonospora pallida DSM 43817
3 reactions and 5 genes.
The model file names no subsystems; reactions are grouped by the subsystem or pathway that their identifiers have in BiGG, VMH, KEGG or MetaCyc, so a group may be only a fragment of its pathway.

1. Alcohol dehydrogenase  glycerol  NADP, EC 1.1.1.72
   D-Glyceraldehyde + H+ + NADPH → Glycerol + NADP+  (cytosol)
   Genes: WP_091644544.1 or WP_091646640.1

2. Dihydroxyacetone kinase, EC 2.7.1.29
   ATP + Dihydroxyacetone → ADP + Dihydroxyacetone phosphate + H+  (cytosol)
   Genes: WP_091640214.1

3. D-Glyceraldehyde dehydrogenase, EC 1.2.1.3
   D-Glyceraldehyde + H2O + NAD+ → (R)-Glycerate + 2 H+ + NADH  (cytosol)
   Genes: WP_091640063.1 or WP_091646726.1

Genes: WP_091644544.1, WP_091646640.1, WP_091640214.1, WP_091640063.1, WP_091646726.1